Organism: Chloroherpeton thalassium ATCC 35110, genome GCF_000020525.1 (Chlorobiota); 1 of 4 orthologous groups of one pathway present.

- TamB, Autotransporter translocation and assembly protein TamB (COG2911): CTHA_RS10145 (WP_157452578.1, 1554 aa), CTHA_RS10220 (WP_012500489.1, 865 aa)
Not found in this genome: FhaC (COG2831), Hia (COG5295), EstA (COG5571)

Pathway or system: Type V secretion system.
